Pathway: Nucleotide excision repair - Mycteria americana (wood stork)
KEGG pathway mame03420
Organism: Mycteria americana (wood stork) (Eukaryotes > Animals > Birds > other Neoaves)
Projected from a reference pathway through KEGG orthologs, so not all of it need apply to this organism.
Only part of this genome's gene assignments is listed here.
Class: Genetic Information Processing > Replication and repair

Genes
  CDK7 (142421635): cyclin-dependent kinase 7 [K02202; EC 2.7.11.22, 2.7.11.23]
  POLE (142416676): DNA polymerase epsilon subunit 1 [K02324; EC 2.7.7.7]
  POLE2 (142410821): DNA polymerase epsilon subunit 2 [K02325; EC 2.7.7.7]
  POLE3 (142418196): DNA polymerase epsilon subunit 3 [K02326; EC 2.7.7.7]
  POLD2 (142420160): DNA polymerase delta subunit 2 [K02328]
  POLR2A (142403335): DNA-directed RNA polymerase II subunit RPB1 [K03006; EC 2.7.7.6]
  POLR2L (142410250): DNA-directed RNA polymerases I, II, and III subunit RPABC5 [K03007]
  POLR2J (142417271): DNA-directed RNA polymerase II subunit RPB11 [K03008]
  POLR2K (142406308): DNA-directed RNA polymerases I, II, and III subunit RPABC4 [K03009]
  POLR2B (142409263): DNA-directed RNA polymerase II subunit RPB2 [K03010; EC 2.7.7.6]
  POLR2C (142413779): DNA-directed RNA polymerase II subunit RPB3 [K03011]
  POLR2D (142412378): DNA-directed RNA polymerase II subunit RPB4 [K03012]
  POLR2E (142420375): DNA-directed RNA polymerases I, II, and III subunit RPABC1 [K03013]
  POLR2F (142409430): DNA-directed RNA polymerases I, II, and III subunit RPABC2 [K03014]
  POLR2H (142412192): DNA-directed RNA polymerases I, II, and III subunit RPABC3 [K03016]
  GTF2H1 (142410197): transcription initiation factor TFIIH subunit 1 [K03141]
  GTF2H2 (142421963): transcription initiation factor TFIIH subunit 2 [K03142]
  GTF2H4 (142403333): transcription initiation factor TFIIH subunit 4 [K03144]
  POLD3 (142404471): DNA polymerase delta subunit 3 [K03504]
  POLD4 (142410049): DNA polymerase delta subunit 4 [K03505]
  POLE4 (142420413): DNA polymerase epsilon subunit 4 [K03506; EC 2.7.7.7]
  RBX1 (142409023): E3 ubiquitin-protein ligase RBX1 [K03868; EC 2.3.2.32]
  PCNA (142420071): proliferating cell nuclear antigen [K04802]
  CCNH (142421951): cyclin H [K06634]
  RPA1 (142417308): replication factor A1 [K07466]
  DDB2 (142410312): DNA damage-binding protein 2 [K10140]
  ERCC8 (142421599): DNA excision repair protein ERCC-8 [K10570]
  CUL4B (142415352): cullin 4 [K10609]
  CUL4A (142421001): cullin 4 [K10609]
  DDB1 (142409983): DNA damage-binding protein 1 [K10610]
  RPA3 (142405449): replication factor A3 [K10740]
  RFC1 (142409010): replication factor C subunit 1 [K10754]
  RFC4 (142412187): replication factor C subunit 2/4 [K10755]
  RFC2 (142417421): replication factor C subunit 2/4 [K10755]
  RFC3 (142404247): replication factor C subunit 3/5 [K10756]
  RFC5 (142416610): replication factor C subunit 3/5 [K10756]
  XPC (142415465): xeroderma pigmentosum group C-complementing protein [K10838]
  RAD23A (142421238): UV excision repair protein RAD23 [K10839]
  RAD23B (142421788): UV excision repair protein RAD23 [K10839]
  ERCC6 (142411275): DNA excision repair protein ERCC-6 [K10841]
  MNAT1 (142410740): CDK-activating kinase assembly factor MAT1 [K10842]
  ERCC3 (142414648): DNA excision repair protein ERCC-3 [K10843; EC 5.6.2.4]
  ERCC2 (142403774): DNA excision repair protein ERCC-2 [K10844; EC 5.6.2.3]
  GTF2H5 (142408421): TFIIH basal transcription factor complex TTD-A subunit [K10845]
  ERCC5 (142421435): DNA excision repair protein ERCC-5 [K10846]
  XPA (142421771): DNA-repair protein complementing XP-A cells [K10847]
  ERCC4 (142415898): DNA excision repair protein ERCC-4 [K10848; EC 3.1.-.-]
  UVSSA (142408876): UV-stimulated scaffold protein A [K23720]
